LPS core biosynthesis in Acidiferrobacter thiooxydans

Class: Bacterial outer membrane biogenesis. Proteins placed by automatic annotation (unreviewed entries).

Member: D-glycero-beta-D-manno-heptose 1-phosphate adenylyltransferase (EC 2.7.7.70). Genes: rfaE2 (C4900_02910, A0A1C2FXN9)
  D-glycero-beta-D-manno-heptose 1-phosphate + ATP + H(+) = ADP-D-glycero-beta-D-manno-heptose + diphosphate [RHEA:27465]
Member: lipid IVA 3-deoxy-D-manno-octulosonic acid transferase (EC 2.4.99.12). Genes: C4900_00205 (A0A368HFT6)
  lipid IVA (E. coli) + CMP-3-deoxy-beta-D-manno-octulosonate = alpha-Kdo-(2->6)-lipid IVA (E. coli) + CMP + H(+) [RHEA:28066]
